# Brassinosteroid biosynthesis - Prunus persica (peach)
KEGG pathway pper00905
Organism: Prunus persica (peach) (Eukaryotes > Plants > Eudicots > Rose family)
The steps and any description are KEGG's general ones. This genome's genes are matched to them by orthology.
Class: Metabolism > Metabolism of terpenoids and polyketides

Brassinosteroids are a group of plant steroid hormones that regulate growth and development. More than fifty naturally occurring brassinosteroids have been identified in a wide range of plant species. The most abundant and widely occurring brassinosteroids are C28 steroids, and among them brassinolide (BL) is the most biologically active. Plants have multiple pathways for biosynthesis of BL, which are derived from the steroid biosynthetic pathway. Two pathways from campestanol to castasterone (CS), C6 oxidation and the late-C6 oxidation pathways, operate in many plants. Another branching pathway, the early-C22 oxidation pathway, was demonstrated using a brassinosteroid-deficient mutant of Arabidopsis thaliana. Recently, a new shortcut pathway from campesterol to 6-deoxotyphasterol was demonstrated by a functional analysis of cytochrome P450 monooxygenases responsible for brassinosteroid biosynthesis. Thus, at least four pathways are involved in the biosynthesis of CS, and CS is further metabolized to BL by lactonization of the B ring.

## Castasterone biosynthesis, plants, campesterol => castasterone (module M00371, complete in this genome)
Step 1: Campesterol => 22alpha-Hydroxy-campesterol. Campesterol + Oxygen + [Reduced NADPH---hemoprotein reductase] <=> 22alpha-Hydroxy-campesterol + [Oxidized NADPH---hemoprotein reductase] + H2O (R07445, EC 1.14.14.178). Catalysed by steroid 22S-hydroxylase: 18770032; steroid 22S-hydroxylase: 18782463, 18784320.
Step 2: 22alpha-Hydroxy-campesterol => (22S)-22-Hydroxycampest-4-en-3-one. 22alpha-Hydroxy-campesterol + [Reduced NADPH---hemoprotein reductase] + Oxygen <=> (22S)-22-Hydroxycampest-4-en-3-one + [Oxidized NADPH---hemoprotein reductase] + 2 H2O (R07446, EC 1.14.19.79). Catalysed by 3beta,22alpha-dihydroxysteroid 3-dehydrogenase: 18785088.
Step 3: (22S)-22-Hydroxycampest-4-en-3-one => 22alpha-Hydroxy-5alpha-campestan-3-one. (22S)-22-Hydroxycampest-4-en-3-one + NADPH + H+ <=> 22alpha-Hydroxy-5alpha-campestan-3-one + NADP+ (R07447, EC 1.3.1.22). Catalysed by steroid 5-alpha-reductase: 18775232.
Step 4: 22alpha-Hydroxy-5alpha-campestan-3-one => 3-Dehydro-6-deoxoteasterone. 22alpha-Hydroxy-5alpha-campestan-3-one + [Reduced NADPH---hemoprotein reductase] + Oxygen <=> 3-Dehydro-6-deoxoteasterone + [Oxidized NADPH---hemoprotein reductase] + H2O (R07791, EC 1.14.14.147). Catalysed by 3-epi-6-deoxocathasterone 23-monooxygenase: 18771246; 3-epi-6-deoxocathasterone 23-monooxygenase: 18784338.
Step 5: 3-Dehydro-6-deoxoteasterone <=> 6-Deoxotyphasterol. Reaction R07473. No gene is listed for this step.
Step 6: 6-Deoxotyphasterol => 6-Deoxocastasterone. 6-Deoxotyphasterol + NADPH + H+ + Oxygen <=> 6-Deoxocastasterone + NADP+ + H2O (R07474, EC 1.14.-.-). Catalysed by typhasterol/6-deoxotyphasterol 2alpha-hydroxylase: 18783701.
Step 7: 6-Deoxocastasterone => 6alpha-Hydroxycastasterone. 6-Deoxocastasterone + Oxygen + [Reduced NADPH---hemoprotein reductase] <=> 6alpha-Hydroxycastasterone + H2O + [Oxidized NADPH---hemoprotein reductase] (R07450, EC 1.14.14.179). Catalysed by brassinosteroid 6-oxygenase: 18782277.
Step 8: 6alpha-Hydroxycastasterone => Castasterone. 6alpha-Hydroxycastasterone + Oxygen + [Reduced NADPH---hemoprotein reductase] <=> Castasterone + 2 H2O + [Oxidized NADPH---hemoprotein reductase] (R07451, EC 1.14.14.179). Catalysed by brassinosteroid 6-oxygenase: 18782277.

## Further reactions
* Campest-4-en-3-one => 5alpha-Campestan-3-one. Campest-4-en-3-one + NADPH + H+ <=> 5alpha-Campestan-3-one + NADP+ (R07429, EC 1.3.1.22). Catalysed by steroid 5-alpha-reductase: 18775232.
* 5alpha-Campestan-3-one => 22alpha-Hydroxy-5alpha-campestan-3-one. 5alpha-Campestan-3-one + Oxygen + [Reduced NADPH---hemoprotein reductase] <=> 22alpha-Hydroxy-5alpha-campestan-3-one + [Oxidized NADPH---hemoprotein reductase] + H2O (R07453, EC 1.14.14.178). Catalysed by steroid 22S-hydroxylase: 18770032; steroid 22S-hydroxylase: 18782463, 18784320.
* 6-Deoxocathasterone => 6-Deoxoteasterone. 6-Deoxocathasterone + Oxygen <=> 6-Deoxoteasterone + H2O (R07448, EC 1.14.-.-). Catalysed by 3-epi-6-deoxocathasterone 23-monooxygenase: 18771246; 3-epi-6-deoxocathasterone 23-monooxygenase: 18784338.
* 3-Dehydro-6-deoxoteasterone => 3-Dehydroteasterone. 3-Dehydro-6-deoxoteasterone + 2 Oxygen + 2 [Reduced NADPH---hemoprotein reductase] <=> 3-Dehydroteasterone + 3 H2O + 2 [Oxidized NADPH---hemoprotein reductase] (R07457, EC 1.14.14.179). Catalysed by brassinosteroid 6-oxygenase: 18782277.
* Typhasterol => Castasterone. Typhasterol + NADPH + H+ + Oxygen <=> Castasterone + NADP+ + H2O (R07470, EC 1.14.-.-). Catalysed by typhasterol/6-deoxotyphasterol 2alpha-hydroxylase: 18783701.
* Brassinolide <=> 26-Hydroxybrassinolide (R09762, EC 1.14.-.-). Catalysed by PHYB activation tagged suppressor 1: 18769533.
* Castasterone <=> 26-Hydroxycastasterone (R09761, EC 1.14.-.-). Catalysed by PHYB activation tagged suppressor 1: 18769533.
* 6-Deoxoteasterone => Teasterone. 6-Deoxoteasterone + 2 Oxygen + 2 [Reduced NADPH---hemoprotein reductase] <=> Teasterone + 3 H2O + 2 [Oxidized NADPH---hemoprotein reductase] (R07455, EC 1.14.14.179). Catalysed by brassinosteroid 6-oxygenase: 18782277.
* 6-Deoxoteasterone <=> 3-Dehydro-6-deoxoteasterone. 6-Deoxoteasterone + [Reduced NADPH---hemoprotein reductase] + Oxygen <=> 3-Dehydro-6-deoxoteasterone + [Oxidized NADPH---hemoprotein reductase] + 2 H2O (R12965, EC 1.14.19.79). Catalysed by 3beta,22alpha-dihydroxysteroid 3-dehydrogenase: 18785088.
* 3-epi-6-Deoxocathasterone => 6-Deoxotyphasterol. 3-epi-6-Deoxocathasterone + [Reduced NADPH---hemoprotein reductase] + Oxygen <=> 6-Deoxotyphasterol + [Oxidized NADPH---hemoprotein reductase] + H2O (R07792, EC 1.14.14.147). Catalysed by 3-epi-6-deoxocathasterone 23-monooxygenase: 18771246; 3-epi-6-deoxocathasterone 23-monooxygenase: 18784338.
* 6-Deoxotyphasterol => Typhasterol. 6-Deoxotyphasterol + 2 Oxygen + 2 [Reduced NADPH---hemoprotein reductase] <=> Typhasterol + 3 H2O + 2 [Oxidized NADPH---hemoprotein reductase] (R07458, EC 1.14.14.179). Catalysed by brassinosteroid 6-oxygenase: 18782277.
* Campestanol => 6-Deoxocathasterone. Campestanol + Oxygen + [Reduced NADPH---hemoprotein reductase] <=> 6-Deoxocathasterone + [Oxidized NADPH---hemoprotein reductase] + H2O (R07454, EC 1.14.14.178). Catalysed by steroid 22S-hydroxylase: 18770032; steroid 22S-hydroxylase: 18782463, 18784320.
* 6-Oxocampestanol => Cathasterone. 6-Oxocampestanol + Oxygen + NADPH <=> Cathasterone + NADP+ + H2O (R07430, EC 1.14.13.-). Catalysed by steroid 22S-hydroxylase: 18770032.
* Cathasterone => Teasterone. Cathasterone + Oxygen + Reduced acceptor <=> Teasterone + H2O + Acceptor (R07431, EC 1.14.-.-). Catalysed by 3-epi-6-deoxocathasterone 23-monooxygenase: 18771246; 3-epi-6-deoxocathasterone 23-monooxygenase: 18784338.
* Campest-4-en-3-one => (22S)-22-Hydroxycampest-4-en-3-one. Campest-4-en-3-one + Oxygen + [Reduced NADPH---hemoprotein reductase] <=> (22S)-22-Hydroxycampest-4-en-3-one + [Oxidized NADPH---hemoprotein reductase] + H2O (R07452, EC 1.14.14.178). Catalysed by steroid 22S-hydroxylase: 18770032; steroid 22S-hydroxylase: 18782463, 18784320.
* (22S)-22-Hydroxycampest-4-en-3-one => (22R,23R)-22,23-Dihydroxy-campest-4-en-3-one. (22S)-22-Hydroxycampest-4-en-3-one + [Reduced NADPH---hemoprotein reductase] + Oxygen <=> (22R,23R)-22,23-Dihydroxy-campest-4-en-3-one + [Oxidized NADPH---hemoprotein reductase] + H2O (R07787, EC 1.14.14.147). Catalysed by 3-epi-6-deoxocathasterone 23-monooxygenase: 18771246; 3-epi-6-deoxocathasterone 23-monooxygenase: 18784338.
* 22alpha-Hydroxy-campesterol => (22R,23R)-22,23-Dihydroxycampesterol. 22alpha-Hydroxy-campesterol + [Reduced NADPH---hemoprotein reductase] + Oxygen <=> (22R,23R)-22,23-Dihydroxycampesterol + [Oxidized NADPH---hemoprotein reductase] + H2O (R07786, EC 1.14.14.147). Catalysed by 3-epi-6-deoxocathasterone 23-monooxygenase: 18771246; 3-epi-6-deoxocathasterone 23-monooxygenase: 18784338.

## Modules complete in this genome
* Castasterone biosynthesis, plants, campesterol => castasterone (M00371)
